Amino acid metabolism > degradation > branched-chain amino acid > branched-chain alpha-keto acid dehydrogenase complex > dihydrolipoamide dehydrogenase component E3
Phyllostachys edulis, MapMan bin assignment (PLAZA 5.0)

Identifier: 4.2.7.2.3
Parent bin: Amino acid metabolism > degradation > branched-chain amino acid > branched-chain alpha-keto acid dehydrogenase complex

Genes assigned to this bin (3):
- PH02Gene44755
- PH02Gene19582
- PH02Gene08059
